Protoporphyrin-IX biosynthesis in Intoshia linei

Class: Porphyrin-containing compound metabolism. Proteins placed by automatic annotation (unreviewed entries).

Sub-pathway: coproporphyrinogen-III from 5-aminolevulinate
Step 1 of 4: porphobilinogen synthase (EC 4.2.1.24). Genes: A3Q56_05985 (A0A177AWD2), A3Q56_05656 (A0A177AXB8)
  2 5-aminolevulinate = porphobilinogen + 2 H2O + H(+) [RHEA:24064]
Step 4 of 4: uroporphyrinogen decarboxylase (EC 4.1.1.37). Genes: A3Q56_01348 (A0A177B9E4)
  uroporphyrinogen III + 4 H(+) = coproporphyrinogen III + 4 CO2 [RHEA:19865]
  uroporphyrinogen I + 4 H(+) = coproporphyrinogen I + 4 CO2 [RHEA:31239]

Not placed at a step:
Other members. Genes: A3Q56_08103 (A0A177AQD4), A3Q56_03866 (A0A177B2A9), A3Q56_03262 (A0A177B407)
